One subsystem of Gut microbiome atlas model msp_1831, a genome-scale metabolic model of unclassified Lachnospiraceae (metagenomic species pangenome msp_1831): 3 reactions.
The model file names no subsystems; reactions are grouped by the subsystem or pathway that their identifiers have in BiGG, VMH, KEGG or MetaCyc, so a group may be only a fragment of its pathway.

1. rxn07804, EC 1.-.-.-
   2 NADPH + 2 H+ + Trinitrotoluene => H2O + 2 NADP + 4-Hydroxylamino-2,6-dinitrotoluene  (cytosol)

2. rxn07807, EC 1.-.-.-
   2 NADH + 2 H+ + Trinitrotoluene => H2O + 2 NAD + 4-Hydroxylamino-2,6-dinitrotoluene  (cytosol)

3. rxn07832, EC 1.-.-.-
   2 NADH + 2 H+ + Trinitrotoluene <=> H2O + 2 NAD + 2-Hydroxylamino-4,6-dinitrotoluene  (cytosol)

Subsystem: Nitrotoluene degradation